Path2Models BMID000000141105: Fructose and mannose metabolism
Organism: Trichophyton verrucosum (strain HKI 0517)
16 reactions and 16 genes.
The model assigns no subsystems; reactions are grouped by the KEGG pathway of their KEGG reaction, so a group may be only a fragment of its pathway. Arrows are two-way because the pipeline did not curate directions.

1. D-fructose-1,6-bisphosphate D-glyceraldehyde-3-phosphate-lyase (glycerone-phosphate-forming) (MNXR2184_i), EC 4.1.2.13
   D-fructofuranose 1,6-bisphosphate(4-) ⇌ D-glyceraldehyde 3-phosphate + glycerone phosphate  (intracellular)
   Genes: TRV_02153 or TRV_07644

2. D-glyceraldehyde-3-phosphate aldose-ketose-isomerase (MNXR5115_i), EC 5.3.1.1
   glycerone phosphate ⇌ D-glyceraldehyde 3-phosphate  (intracellular)
   Genes: TRV_02973 or TRV_07880

3. D-Fructose 1-phosphate D-glyceraldehyde-3-phosphate-lyase (MNXR2185_i), EC 4.1.2.13
   D-glyceraldehyde + glycerone phosphate ⇌ D-fructofuranose 1-phosphate(2-)  (intracellular)
   Genes: TRV_02153 or TRV_07644

4. ATP:D-fructose-6-phosphate 1-phosphotransferase (MNXR39694_i), EC 2.7.1.11
   H(+) + D-fructofuranose 1,6-bisphosphate(4-) + ADP ⇌ ATP + beta-D-fructofuranose 6-phosphate(2-)  (intracellular)
   Genes: TRV_06349 or TRV_05049

5. D-Fructose-1,6-bisphosphate 1-phosphohydrolase (MNXR39683_i), EC 3.1.3.11
   H2O + D-fructofuranose 1,6-bisphosphate(4-) ⇌ beta-D-fructofuranose 6-phosphate(2-) + phosphate  (intracellular)
   Genes: TRV_05049 or TRV_06349

6. ATP:D-fructose 6-phosphotransferase (MNXR35952_i), EC 2.7.1.1, 2.7.1.4
   H(+) + ADP + beta-D-fructofuranose 6-phosphate(2-) ⇌ beta-D-fructofuranose + ATP  (intracellular)
   Genes: TRV_01433 or TRV_07869

7. D-Glucitol:NAD+ 2-oxidoreductase (MNXR55906_i), EC 1.1.1.12, 1.1.1.14, 1.1.1.15, 1.1.1.9
   H(+) + NADH(2-) + beta-D-fructofuranose ⇌ D-glucitol + NAD(+)  (intracellular)
   Genes: TRV_06442

8. D-Mannitol-1-phosphate:NAD+ 5-oxidoreductase (MNXR35749_i), EC 1.1.1.140, 1.1.1.17
   H(+) + NADH(2-) + beta-D-fructofuranose 6-phosphate(2-) ⇌ NAD(+) + D-sorbitol-6-phosphate  (intracellular)
   Genes: TRV_01700

9. beta-D-fructose-2,6-bisphosphate 2-phosphohydrolase (MNXR35756_i), EC 3.1.3.25, 3.1.3.46
   H2O + beta-D-fructofuranose 2,6-bisphosphate(4-) ⇌ beta-D-fructofuranose 6-phosphate(2-) + phosphate  (intracellular)
   Genes: TRV_05412

10. ATP:D-fructose-6-phosphate 2-phosphotransferase (MNXR33784_i), EC 2.7.1.105, 2.7.1.11
   H(+) + beta-D-fructofuranose 2,6-bisphosphate(4-) + ADP ⇌ ATP + beta-D-fructofuranose 6-phosphate(2-)  (intracellular)
   Genes: TRV_01104

11. D-mannose-6-phosphate aldose-ketose-isomerase (MNXR35641_i), EC 5.3.1.8
   beta-D-fructofuranose 6-phosphate(2-) ⇌ D-mannopyranose 6-phosphate(2-)  (intracellular)
   Genes: TRV_07227

12. ATP:D-mannose 6-phosphotransferase (MNXR2949_i), EC 2.7.1.1, 2.7.1.7
   H(+) + D-mannopyranose 6-phosphate(2-) + ADP ⇌ D-mannopyranose + ATP  (intracellular)
   Genes: TRV_01433 or TRV_07869

13. Protein-N(pai)-phosphohistidine:sugar N(pai)-phosphotransferase (MNXR15097_i), EC 2.7.1.69
   2 H(+) + D-mannopyranose 6-phosphate(2-) + Protein histidine ⇌ D-mannopyranose + Protein N(pi)-phospho-L-histidine  (intracellular)
   Genes: TRV_01433 or TRV_07869

14. D-mannose 6-phosphate 1,6-phosphomutase (MNXR4351_i), EC 5.4.2.8
   alpha-D-mannose 1-phosphate(2-) ⇌ D-mannopyranose 6-phosphate(2-)  (intracellular)
   Genes: TRV_02775

15. GTP:alpha-D-mannose-1-phosphate guanylyltransferase (MNXR3412_i), EC 2.7.7.13
   H(+) + GTP + alpha-D-mannose 1-phosphate(2-) ⇌ diphosphate(3-) + GDP-alpha-D-mannose  (intracellular)
   Genes: TRV_04667 or TRV_04759

16. GDP:D-mannose-1-phosphate guanylyltransferase (MNXR55693_i), EC 2.7.7.22
   H(+) + GDP-alpha-D-mannose + phosphate ⇌ H(+) + GDP(2-) + alpha-D-mannose 1-phosphate(2-)  (intracellular)
   Genes: TRV_04667 or TRV_04759